D-erythroascorbate biosynthesis in Stachybotrys elegans

Class: Cofactor biosynthesis. Proteins placed by automatic annotation (unreviewed entries).

Sub-pathway: dehydro-D-arabinono-1,4-lactone from D-arabinose
Step 2 of 2: D-arabinono-1,4-lactone oxidase (EC 1.1.3.37). Genes: B0I35DRAFT_257342 (A0A8K0SSW4)
  D-arabinono-1,4-lactone + O2 = dehydro-D-arabinono-1,4-lactone + H2O2 + H(+) [RHEA:23756]

Not placed at a step:
Other members. Genes: B0I35DRAFT_488155 (A0A8K0SMF6)
